EMBL GEMs Aneurinibacillus terranovensis DSM 18919: Lipids
Organism: Aneurinibacillus terranovensis DSM 18919
7 reactions and 8 genes.
The model file names no subsystems; reactions are grouped by the subsystem or pathway that their identifiers have in BiGG, VMH, KEGG or MetaCyc, so a group may be only a fragment of its pathway.

reaction | equation | compartment | EC | gene rule | PMID
ACACT5r_1: Acetyl CoA C acyltransferase  decanoyl CoA | Acetyl-CoA + Decanoyl CoA <=> 3-Oxododecanoyl-CoA + CoA | cytosol | 2.3.1.16 | WP_027417665.1 | -
ACACT6r_1: Acetyl CoA C acyltransferase  dodecanoyl CoA | Acetyl-CoA + Dodecanoyl CoA n C120CoA <=> 3-Oxotetradecanoyl-CoA + CoA | cytosol | - | WP_027417665.1 | -
ACOAD20: Acyl CoA dehydrogenase  2 methylbutnoyl CoA | O2 + 2 2-Methylbutanoyl-CoA => 2 H2O + 2 Trans-2-Methylbut-2-enoyl-CoA | cytosol | 1.3.99.2 | WP_027415840.1 or WP_027417666.1 | -
ACOAD4_1: Acyl CoA dehydrogenase  decanoyl CoA | NAD+ + Decanoyl CoA <=> Trans-Dec-2-enoyl-CoA + H+ + NADH | cytosol | 1.1.1, 1.3.99.3 | WP_027415245.1 or WP_027415246.1 | -
ACOAD5_1: Acyl CoA dehydrogenase  dodecanoyl CoA | NAD+ + Dodecanoyl CoA n C120CoA <=> H+ + NADH + Trans Dodec 2 enoyl CoA | cytosol | - | WP_027415245.1 or WP_027415246.1 | -
HACOADr: 3 hydroxyacyl CoA dehydrogenase | NAD+ + 3-Hydroxy-2-methylpropanoate => H+ + NADH + S Methylmalonate semialdehyde | cytosol | - | WP_027417664.1 | -
KAS2: B-ketoacyl synthetase (n-C14:0) | Acetyl-CoA + 17 H+ + 6 Malonyl-CoA + 12 NADPH => 6 CO2 + 7 CoA + 5 H2O + 12 NADP+ + Tetradecanoate (n-C14:0) | cytosol | 2.3.1.41 | WP_027414560.1 and WP_027414564.1 | -